Organism: Nocardioides humilatus. Proteins placed by automatic annotation (unreviewed entries).

Sub-pathway: AMP from ADP
Step 1 of 1: adenylate kinase (EC 2.7.4.3). Genes: adk (F0U44_10480, A0A5B1LE10), adk (F0U44_11310, A0A5B1LE98)
  AMP + ATP = 2 ADP [RHEA:12973]

Sub-pathway: AMP from adenine
Step 1 of 1: adenine phosphoribosyltransferase (EC 2.4.2.7). Genes: apt (F0U44_21815, A0A5B1L3R2)
  AMP + diphosphate = 5-phospho-alpha-D-ribose 1-diphosphate + adenine [RHEA:16609]

Pathway: AMP biosynthesis via salvage pathway (purine metabolism) in Nocardioides humilatus.
